Organism: Roseinatronobacter thiooxidans. Proteins placed by automatic annotation (unreviewed entries).

Sub-pathway: acetyl-CoA from acetate
Step 1 of 2: acetate kinase (EC 2.7.2.1). Genes: ackA (LY56_02709, A0A2W7PTJ5)
  acetate + ATP = acetyl phosphate + ADP [RHEA:11352]

Pathway: acetyl-CoA biosynthesis (metabolic intermediate biosynthesis) in Roseinatronobacter thiooxidans.
